Cellular respiration > oxidative phosphorylation > NADH dehydrogenase complex > non-core modules > component NDUFC2
Tripterygium wilfordii, MapMan bin assignment (PLAZA 5.0)

Identifier: 2.4.1.4.7
Parent bin: Cellular respiration > oxidative phosphorylation > NADH dehydrogenase complex > non-core modules

Genes assigned to this bin (2):
- TWI15G0858
- TWI38G0021
